Coenzyme A biosynthesis in Arabis nemorensis

Class: Cofactor biosynthesis. Proteins placed by automatic annotation (unreviewed entries).

Sub-pathway: CoA from (R)-pantothenate
Step 1 of 5: pantothenate kinase (EC 2.7.1.33). Genes: ANE_LOCUS21158 (A0A565CAN3)
  (R)-pantothenate + ATP = (R)-4'-phosphopantothenate + ADP + H(+) [RHEA:16373]
  (R)-4'-phosphopantetheine + H2O = (R)-pantetheine + phosphate [RHEA:68328]
  (R)-4'-phosphopantetheine sulfonate + H2O = (R)-pantetheine sulfonate + phosphate [RHEA:68336]
  (R)-4'-phosphopantothenate + H2O = (R)-pantothenate + phosphate [RHEA:68332]
